# secondary metabolism > isoprenoids > terpenoids

Organism: Physcomitrium patens
Source: MapMan bin assignment (MapMan 3, cosmoss V1.6)

Genes assigned to this bin (4):
Pp1s33_211V6.1 Pp1s197_67V6.1 Pp1s45_126V6.1 Pp1s54_118V6.1

Identifier: 16.1.5
Parent bin: secondary metabolism > isoprenoids
